# Pentose phosphate pathway - Diaphorobacter ruginosibacter
KEGG pathway drg00030
Organism: Diaphorobacter ruginosibacter (Prokaryotes > Bacteria > Betaproteobacteria > Diaphorobacter)
Projected from a reference pathway through KEGG orthologs, so not all of it need apply to this organism.
Only part of this genome's gene assignments is listed here.
Class: Metabolism > Carbohydrate metabolism

[Pentose phosphate pathway, non-oxidative phase, fructose-6P => ribose-5P (module M00007, complete in this genome)]
1) D-Fructose 6-phosphate + D-Glyceraldehyde 3-phosphate <=> D-Erythrose 4-phosphate + D-Xylulose 5-phosphate (R01067, EC 2.2.1.1). Catalysed by transketolase: tkt (H9K76_21950).
2) D-Erythrose 4-phosphate + D-Fructose 6-phosphate <=> Sedoheptulose 7-phosphate + D-Glyceraldehyde 3-phosphate. Sedoheptulose 7-phosphate + D-Glyceraldehyde 3-phosphate <=> D-Erythrose 4-phosphate + D-Fructose 6-phosphate (R08575, EC 2.2.1.2). Catalysed by transaldolase: tal (H9K76_03615).
3) Sedoheptulose 7-phosphate + D-Glyceraldehyde 3-phosphate <=> D-Ribose 5-phosphate + D-Xylulose 5-phosphate (R01641, EC 2.2.1.1). Catalysed by transketolase: tkt.
4) D-Xylulose 5-phosphate <=> D-Ribulose 5-phosphate. D-Ribulose 5-phosphate <=> D-Xylulose 5-phosphate (R01529, EC 5.1.3.1). Catalysed by ribulose-phosphate 3-epimerase: rpe (H9K76_01700).
5) D-Ribulose 5-phosphate <=> D-Ribose 5-phosphate. D-Ribose 5-phosphate <=> D-Ribulose 5-phosphate (R01056, EC 5.3.1.6). Catalysed by ribose 5-phosphate isomerase A: rpiA (H9K76_09535).

[Pentose phosphate pathway (Pentose phosphate cycle) (module M00004, partly present)]
1) beta-D-Glucose 6-phosphate => D-Glucono-1,5-lactone 6-phosphate. beta-D-Glucose 6-phosphate + NADP+ <=> D-Glucono-1,5-lactone 6-phosphate + NADPH + H+ (R02736, EC 1.1.1.363, 1.1.1.49). Catalysed by glucose-6-phosphate 1-dehydrogenase: zwf (H9K76_03610). Alternatively: beta-D-Glucose 6-phosphate + NAD+ <=> D-Glucono-1,5-lactone 6-phosphate + NADH + H+ (R10907, EC 1.1.1.363). Catalysed by glucose-6-phosphate 1-dehydrogenase: zwf.
2) D-Glucono-1,5-lactone 6-phosphate => 6-Phospho-D-gluconate. Reaction R02035.
3) 6-Phospho-D-gluconate => D-Ribulose 5-phosphate. Reaction R01528 or R10221.
4) D-Ribulose 5-phosphate <=> D-Xylulose 5-phosphate. Reaction R01529 (rpe), as in step 4 of module M00007.
5) From the product of step 3: D-Ribulose 5-phosphate <=> D-Ribose 5-phosphate. Reaction R01056 (rpiA), as in step 5 of module M00007.
6) D-Ribose 5-phosphate + D-Xylulose 5-phosphate <=> Sedoheptulose 7-phosphate + D-Glyceraldehyde 3-phosphate. Reaction R01641 (tkt), as in step 3 of module M00007.
7) Sedoheptulose 7-phosphate + D-Glyceraldehyde 3-phosphate <=> D-Erythrose 4-phosphate + D-Fructose 6-phosphate. Reaction R08575 (tal), as in step 2 of module M00007.
8) D-Erythrose 4-phosphate + D-Xylulose 5-phosphate <=> D-Fructose 6-phosphate + D-Glyceraldehyde 3-phosphate. Reaction R01067 (tkt), as in step 1 of module M00007.
9) D-Fructose 6-phosphate <=> alpha-D-Glucose 6-phosphate. alpha-D-Glucose 6-phosphate <=> D-Fructose 6-phosphate (R13199, EC 5.3.1.9). Catalysed by glucose-6-phosphate isomerase: pgi (H9K76_03620).
10) alpha-D-Glucose 6-phosphate <=> beta-D-Glucose 6-phosphate (R02739, EC 5.3.1.9). Catalysed by glucose-6-phosphate isomerase: pgi.

[Further reactions]
D-Fructose 1,6-bisphosphate <=> D-Glyceraldehyde 3-phosphate. D-Fructose 1,6-bisphosphate <=> Glycerone phosphate + D-Glyceraldehyde 3-phosphate (R01068, EC 4.1.2.13). Catalysed by fructose-bisphosphate aldolase, class II: H9K76_21990.
2-Dehydro-3-deoxy-6-phospho-D-gluconate <=> D-Glyceraldehyde 3-phosphate + Pyruvate (R05605, EC 4.1.2.14). Catalysed by 2-dehydro-3-deoxyphosphogluconate aldolase / (4S)-4-hydroxy-2-oxoglutarate aldolase: eda (H9K76_11050).
D-Fructose 1,6-bisphosphate => D-Fructose 6-phosphate. D-Fructose 1,6-bisphosphate + H2O <=> D-Fructose 6-phosphate + Orthophosphate (R00762, EC 3.1.3.11). Catalysed by fructose-1,6-bisphosphatase I: H9K76_13345.
alpha-D-Glucose 6-phosphate <=> beta-D-Fructose 6-phosphate (R02740, EC 5.3.1.9). Catalysed by glucose-6-phosphate isomerase: pgi.
D-Gluconic acid => 6-Phospho-D-gluconate. ATP + D-Gluconic acid <=> ADP + 6-Phospho-D-gluconate (R01737, EC 2.7.1.12). Catalysed by gluconokinase: H9K76_11025.
D-Gluconic acid <=> 2-Keto-D-gluconic acid. D-Gluconic acid + NADP+ <=> 2-Keto-D-gluconic acid + NADPH + H+ (R01739, EC 1.1.1.215). Catalysed by glyoxylate/hydroxypyruvate/2-ketogluconate reductase: H9K76_13105.
D-Glycerate => 2-Phospho-D-glycerate. D-Glycerate + ATP <=> 2-Phospho-D-glycerate + ADP (R08572, EC 2.7.1.165). Catalysed by glycerate 2-kinase: H9K76_10225.
D-Ribose <=> D-Ribose 5-phosphate. ATP + D-Ribose <=> ADP + D-Ribose 5-phosphate (R01051, EC 2.7.1.15). Catalysed by ribokinase: rbsK (H9K76_01650).
Deoxyribose <=> 2-Deoxy-D-ribose 5-phosphate. 2-Deoxy-D-ribose 5-phosphate + ADP <=> Deoxyribose + ATP (R02750, EC 2.7.1.15). Catalysed by ribokinase: rbsK.

[Modules complete in this genome]
Pentose phosphate pathway, non-oxidative phase, fructose-6P => ribose-5P (M00007)
